Organism: Virgibacillus necropolis. Proteins placed by automatic annotation (unreviewed entries).

Sub-pathway: L-homoserine from L-aspartate
Step 1 of 3: aspartate kinase (EC 2.7.2.4). Genes: CFK40_12015 (A0A221MDE0), CFK40_13905 (A0A221MEI9), CFK40_14080 (A0A221MEJ6)
  L-aspartate + ATP = 4-phospho-L-aspartate + ADP [RHEA:23776]
Step 2 of 3: aspartate-semialdehyde dehydrogenase (EC 1.2.1.11). Genes: asd (CFK40_14085, A0A221MEG0)
  L-aspartate 4-semialdehyde + phosphate + NADP(+) = 4-phospho-L-aspartate + NADPH + H(+) [RHEA:24284]
Step 3 of 3: homoserine dehydrogenase (EC 1.1.1.3). Genes: CFK40_13900 (A0A221MEG7)
  L-homoserine + NADP(+) = L-aspartate 4-semialdehyde + NADPH + H(+) [RHEA:15761]

Sub-pathway: L-methionine from L-homocysteine (MetE route)
Step 1 of 1: 5-methyltetrahydropteroyltriglutamate--homocysteine S-methyltransferase (EC 2.1.1.14). Genes: metE (CFK40_18130, A0A221MGP7)
  5-methyltetrahydropteroyltri-L-glutamate + L-homocysteine = tetrahydropteroyltri-L-glutamate + L-methionine [RHEA:21196]

Sub-pathway: O-acetyl-L-homoserine from L-homoserine
Step 1 of 1: homoserine O-acetyltransferase (EC 2.3.1.31). Genes: metXA (CFK40_20090, A0A221MHL8)
  L-homoserine + acetyl-CoA = O-acetyl-L-homoserine + CoA [RHEA:13701]

Pathway: L-methionine biosynthesis via de novo pathway (amino-acid biosynthesis) in Virgibacillus necropolis.
